MapMan bin: RNA > regulation of transcription > C2C2(Zn) GATA transcription factor family
Species: Chlamydomonas reinhardtii
Database: MapMan bin assignment (MapMan 3, JGI v5.5)
Identifier: 27.3.9
Parent bin: RNA > regulation of transcription

Genes assigned to this bin (10):
CHLRE_01g025050v5, CHLRE_03g160600v5, CHLRE_03g160700v5, CHLRE_05g242600v5, CHLRE_06g266850v5, CHLRE_06g266950v5, CHLRE_08g358534v5, CHLRE_08g378800v5, CHLRE_10g435450v5, CHLRE_11g467581v5
